ecModel_batch (Yeast-Species-GEMs, ec_Tetrapisispora_blattae_GEM): Porphyrin and chlorophyll metabolism
Organism: Henningerozyma blattae
11 reactions and 11 genes.

1. glutamyl-tRNA synthetase (r_0479), EC 6.1.1.17
   ATP + L-glutamate + tRNA(Glu) => AMP + diphosphate + Glu-tRNA(Glu)  (cytoplasm)
   Genes: GUS1

2. glutamyl-tRNA synthetase (r_0480), EC 6.1.1.17
   ATP + L-glutamate + tRNA(Glu) => AMP + diphosphate + Glu-tRNA(Glu)  (mitochondrion)
   Genes: MSE1

3. uroporphyrinogen-III synthase (r_1083), EC 4.2.1.75
   preuroporphyrinogen => H2O + uroporphyrinogen III  (cytoplasm)
   Genes: HEM4

4. uroporphyrinogen methyltransferase (r_1082), EC 2.1.1.107
   2 S-adenosyl-L-methionine + uroporphyrinogen III => H+ + precorrin-2 + 2 S-adenosyl-L-homocysteine  (cytoplasm)
   Genes: MET1

5. uroporphyrinogen decarboxylase (uroporphyrinogen III) (No1) (r_1081No1)
   4 H+ + uroporphyrinogen III + 0.00087627 prot_I2H7A6 => 4 CO2 + coproporphyrinogen III  (cytoplasm)
   Genes: HEM12

6. coproporphyrinogen oxidase (O2 required) (r_0304), EC 1.3.3.3
   coproporphyrinogen III + 2 H+ + oxygen => 2 CO2 + 2 H2O + protoporphyrinogen  (cytoplasm)
   Genes: HEM13

7. 5-aminolevulinate synthase (No1) (r_0081No1)
   H+ [mitochondrion] + L-glycine [mitochondrion] + succinyl-CoA [mitochondrion] + 0.00042215 prot_I2GUZ1 [cytoplasm] => 5-aminolevulinate [mitochondrion] + CO2 [mitochondrion] + CoA [mitochondrion]
   Genes: HEM1

8. porphobilinogen synthase (No1) (r_0935No1)
   2 5-aminolevulinate + 1.7253e-05 prot_I2H4B4 => H+ + 2 H2O + porphobilinogen  (cytoplasm)
   Genes: HEM2

9. protoporphyrinogen oxidase (No1) (r_0942No1)
   3 oxygen [mitochondrion] + 2 protoporphyrinogen [mitochondrion] + 4.6296e-05 prot_I2H3I9 [cytoplasm] => 6 H2O [mitochondrion] + 2 protoporphyrin [mitochondrion]
   Genes: HEM14

10. ferrochelatase (No1) (r_0436No1)
   iron(2+) [mitochondrion] + protoporphyrin [mitochondrion] + 0.00092593 prot_I2GXA0 [cytoplasm] => ferroheme b [mitochondrion] + 2 H+ [mitochondrion]
   Genes: HEM15

11. Heme O synthase (No1) (r_0531No1)
   farnesyl diphosphate [mitochondrion] + ferroheme b [mitochondrion] + H2O [mitochondrion] + 8.4175e-05 prot_I2H2M8 [cytoplasm] => diphosphate [mitochondrion] + heme o [mitochondrion]
   Genes: COX10

Genes: HEM13, GUS1, MSE1, MET1, HEM4, HEM1, HEM15, COX10, HEM2, HEM14, HEM12